# Phytohormone action > signalling peptides > NCRP (non-cysteine-rich-peptide) category > TDL-peptide activity

Organism: Triticum aestivum
Source: MapMan bin assignment (PLAZA 5.0)

Phytohormone action > signalling peptides > NCRP (non-cysteine-rich-peptide) category > TDL-peptide activity > TDL-precursor polypeptide (12):
- LOC123089255 (TPD1 protein homolog 1A)
- LOC123040680 (TPD1 protein homolog 1A)
- LOC123099690 (TPD1 protein homolog 1B-like)
- LOC123082123 (TPD1 protein homolog 1B-like)
- LOC123082124 (TPD1 protein homolog 1B-like)
- LOC123099688 (TPD1 protein homolog 1B-like)
- LOC123055595 (TPD1 protein homolog 1A-like)
- LOC123094473 (TPD1 protein homolog 1B-like)
- LOC123166617 (TPD1 protein homolog 1A)
- LOC123191460 (TPD1 protein homolog 1A-like)
- LOC123040464 (TPD1 protein homolog 1A-like)
- LOC123091389 (TPD1 protein homolog 1B)

Phytohormone action > signalling peptides > NCRP (non-cysteine-rich-peptide) category > TDL-peptide activity > TDL-peptide receptor (EMS1/MSP1) (8):
TraesCS6B03G0498100 LOC123071967 LOC123079362 LOC123144227 LOC123063072 LOC123051098 LOC123132650 TraesCS2D03G0688200

Identifier: 11.10.1.7
Parent bin: Phytohormone action > signalling peptides > NCRP (non-cysteine-rich-peptide) category
Child terms with annotated genes: Phytohormone action > signalling peptides > NCRP (non-cysteine-rich-peptide) category > TDL-peptide activity > TDL-precursor polypeptide (12); Phytohormone action > signalling peptides > NCRP (non-cysteine-rich-peptide) category > TDL-peptide activity > TDL-peptide receptor (EMS1/MSP1) (8)
